Cornified envelope formation - Momordica charantia (bitter melon)
KEGG pathway mcha04382
Organism: Momordica charantia (bitter melon) (Eukaryotes > Plants > Eudicots > Cucumber family)
Derived from the reference map by orthology, which does not show that the pathway is active here.
Class: Organismal Systems > Development and regeneration

Genes
- LCB1 (111004824): long chain base biosynthesis protein 1 isoform X1 [K00654; EC 2.3.1.50]
- 111007099: long chain base biosynthesis protein 2a [K00654; EC 2.3.1.50]
- 111009463: 3-dehydrosphinganine reductase TSC10A-like [K04708; EC 1.1.1.102]
- 111009663: non-lysosomal glucosylceramidase [K17108; EC 3.2.1.45]
- 111012118: non-lysosomal glucosylceramidase-like isoform X1 [K17108; EC 3.2.1.45]
- 111025233: non-lysosomal glucosylceramidase isoform X1 [K17108; EC 3.2.1.45]
- 111019129: serine/threonine-protein phosphatase PP2A catalytic subunit-like [K04382; EC 3.1.3.16]
- 111021203: serine/threonine-protein phosphatase PP2A-2 catalytic subunit [K04382; EC 3.1.3.16]
- PP2A-4 (111023015): serine/threonine-protein phosphatase PP2A-4 catalytic subunit [K04382; EC 3.1.3.16]
- 111025124: serine/threonine-protein phosphatase PP2A-2 catalytic subunit [K04382; EC 3.1.3.16]
- 111018768: serine/threonine-protein phosphatase 2A 65 kDa regulatory subunit [K03456]
- 111007324: serine/threonine protein phosphatase 2A 55 kDa regulatory subunit
- 111016447: serine/threonine protein phosphatase 2A 55 kDa regulatory subunit
- 111016921: serine/threonine protein phosphatase 2A 55 kDa regulatory subunit
- FASS (111009239): probable serine/threonine-protein phosphatase 2A regulatory subunit B'' subunit TON2 [K11583]
- 111009717: probable serine/threonine protein phosphatase 2A regulatory subunit B''delta [K11583]
- 111018165: serine/threonine protein phosphatase 2A regulatory subunit B''beta-like [K11583]
- 111004884: serine/threonine protein phosphatase 2A 57 kDa regulatory subunit B' kappa isoform [K11584]
- 111004889: serine/threonine protein phosphatase 2A 57 kDa regulatory subunit B' theta isoform-like [K11584]
- 111006311: serine/threonine protein phosphatase 2A 57 kDa regulatory subunit B' theta isoform-like [K11584]
- 111011164: serine/threonine protein phosphatase 2A 57 kDa regulatory subunit B' beta isoform-like [K11584]
- 111013107: serine/threonine protein phosphatase 2A 57 kDa regulatory subunit B' kappa isoform-like [K11584]
- 111013725: serine/threonine protein phosphatase 2A 57 kDa regulatory subunit B' beta isoform [K11584]
